Organism: Echinostoma caproni. Proteins placed by automatic annotation (unreviewed entries).

Member: purine-nucleoside phosphorylase (EC 2.4.2.1). Genes: ECPE_LOCUS3099 (A0A183A814)
  guanosine + phosphate = alpha-D-ribose 1-phosphate + guanine [RHEA:13233]
  inosine + phosphate = alpha-D-ribose 1-phosphate + hypoxanthine [RHEA:27646]
  2'-deoxyinosine + phosphate = 2-deoxy-alpha-D-ribose 1-phosphate + hypoxanthine [RHEA:27750]
  2'-deoxyguanosine + phosphate = 2-deoxy-alpha-D-ribose 1-phosphate + guanine [RHEA:27738]
Member: purine-nucleoside phosphorylase (EC 2.4.2.1). Genes: ECPE_LOCUS6240 (A0A183AH05), ECPE_LOCUS7510 (A0A183AKM5)
  inosine + phosphate = alpha-D-ribose 1-phosphate + hypoxanthine [RHEA:27646]
  guanosine + phosphate = alpha-D-ribose 1-phosphate + guanine [RHEA:13233]
  2'-deoxyinosine + phosphate = 2-deoxy-alpha-D-ribose 1-phosphate + hypoxanthine [RHEA:27750]
  2'-deoxyguanosine + phosphate = 2-deoxy-alpha-D-ribose 1-phosphate + guanine [RHEA:27738]

Pathway: purine nucleoside salvage (purine metabolism) in Echinostoma caproni.
